Taurine and hypotaurine metabolism - Roseomonas marmotae
KEGG pathway rmt00430
Organism: Roseomonas marmotae (Prokaryotes > Bacteria > Alphaproteobacteria > Roseomonas)
Derived from the reference map by orthology, which does not show that the pathway is active here.
Only part of this genome's gene assignments is listed here.
Class: Metabolism > Metabolism of other amino acids

[Reactions]
L-Glutamate => 2-Oxoglutarate. L-Glutamate + NAD+ + H2O <=> 2-Oxoglutarate + Ammonia + NADH + H+ (R00243, EC 1.4.1.2). Catalysed by glutamate dehydrogenase: IAI58_03435.
Taurine => 5-L-Glutamyl-taurine. (5-L-Glutamyl)-peptide + Taurine <=> Peptide + 5-L-Glutamyl-taurine (R01687, EC 2.3.2.2). Catalysed by gamma-glutamyltranspeptidase / glutathione hydrolase: IAI58_03630, IAI58_07425, ggt (IAI58_09475), ggt (IAI58_10635), IAI58_11010, ggt (IAI58_16470), IAI58_18950, IAI58_21780.
